L-alanine degradation via transaminase pathway in Hanseniaspora opuntiae

Class: Amino-acid degradation. Proteins placed by automatic annotation (unreviewed entries).

Other members. Genes: AWRI3578_g3866 (A0A1E5R3C2)
